EMBL GEMs Belnapia moabensis DSM 16746: Lipids
Organism: Belnapia moabensis DSM 16746
5 reactions and 4 genes.
The model file names no subsystems; reactions are grouped by the subsystem or pathway that their identifiers have in BiGG, VMH, KEGG or MetaCyc, so a group may be only a fragment of its pathway.

1. Acetyl CoA C acyltransferase  decanoyl CoA (ACACT5r_1), EC 2.3.1.16
   Acetyl-CoA + Decanoyl CoA <=> 3-Oxododecanoyl-CoA + CoA  (cytosol)
   Genes: WP_043338004.1

2. Acetyl CoA C acyltransferase  dodecanoyl CoA (ACACT6r_1)
   Acetyl-CoA + Dodecanoyl CoA n C120CoA <=> 3-Oxotetradecanoyl-CoA + CoA  (cytosol)
   Genes: WP_043338004.1

3. Acyl CoA dehydrogenase  2 methylbutnoyl CoA (ACOAD20), EC 1.3.99.2
   O2 + 2 2-Methylbutanoyl-CoA => 2 H2O + 2 Trans-2-Methylbut-2-enoyl-CoA  (cytosol)
   Genes: WP_043344325.1 or WP_052389147.1

4. Acyl CoA dehydrogenase  decanoyl CoA (ACOAD4_1), EC 1.1.1, 1.3.99.3
   NAD+ + Decanoyl CoA <=> Trans-Dec-2-enoyl-CoA + H+ + NADH  (cytosol)
   Genes: WP_043339591.1

5. Acyl CoA dehydrogenase  dodecanoyl CoA (ACOAD5_1)
   NAD+ + Dodecanoyl CoA n C120CoA <=> H+ + NADH + Trans Dodec 2 enoyl CoA  (cytosol)
   Genes: WP_043339591.1

Genes: WP_043338004.1, WP_043344325.1, WP_052389147.1, WP_043339591.1